Organism: Lotus japonicus
Source: MapMan bin assignment (PLAZA 5.0)

Genes assigned to this bin (1):
- Lj3g0013987

MapMan bin: Nutrient uptake > sulfur assimilation > sulfate assimilation > Fd-dependent sulfite reductase (SIR)
Identifier: 25.2.1.4
Parent bin: Nutrient uptake > sulfur assimilation > sulfate assimilation
